Coenzyme A biosynthesis in Kinneretia aquatilis

Class: Cofactor biosynthesis. Proteins placed by automatic annotation (unreviewed entries).

Sub-pathway: CoA from (R)-pantothenate
Step 1 of 5: pantothenate kinase (EC 2.7.1.33). Genes: coaX (C1O66_00520, A0A2N8L2K9)
  (R)-pantothenate + ATP = (R)-4'-phosphopantothenate + ADP + H(+) [RHEA:16373]
Step 3 of 5: phosphopantothenoylcysteine decarboxylase (EC 4.1.1.36); phosphopantothenate--cysteine ligase (CTP) (EC 6.3.2.5). Genes: coaBC (C1O66_05975, A0A2N8KUK2)
  N-[(R)-4-phosphopantothenoyl]-L-cysteine + H(+) = (R)-4'-phosphopantetheine + CO2 [RHEA:16793]
  (R)-4'-phosphopantothenate + L-cysteine + CTP = N-[(R)-4-phosphopantothenoyl]-L-cysteine + CMP + diphosphate + H(+) [RHEA:19397]
Step 4 of 5: pantetheine-phosphate adenylyltransferase (EC 2.7.7.3). Genes: coaD (C1O66_11435, A0A2N8KXC5)
  (R)-4'-phosphopantetheine + ATP + H(+) = 3'-dephospho-CoA + diphosphate [RHEA:19801]
Step 5 of 5: dephospho-CoA kinase (EC 2.7.1.24). Genes: coaE (C1O66_01260, A0A2N8L2W8)
  3'-dephospho-CoA + ATP = ADP + CoA + H(+) [RHEA:18245]
